NAD salvage pathway V (PNC V cycle)

Organism: Zea mays Ms71
Source: MaizeGDB_E2P2_Ms71 E2P2 pathway table (computationally predicted pathway/genome database)

Identifier: PWY3O-4107
Synonyms: Preiss-Handler pathway
Pathway class: NAD Biosynthesis
Linked pathways: β-nicotinate D-ribonucleotide -> NAD de novo biosynthesis II (from tryptophan) -> nicotinate riboside salvage pathway I; nicotinamide -> nicotinamide riboside salvage pathway II; NAD+ -> NAD salvage pathway IV (from nicotinamide riboside)
Evidence in the reference record: computational
References: PMID 11884393

Summary (from the reference record of this pathway):
Nicotinamide adenine dinucleotide (NAD) is an essential cofactor for cellular redox reactions and energy metabolism. NAD also has been shown to be an important substrate in a variety of biological processes, including transcriptional regulation, DNA repair, calcium-dependent signaling pathways, calorie-restriction-mediated life-span extension and age-associated diseases [PMID 12736687, 12648681]. NAD appears to affect these processes by regulating the Sir2p family of NAD-dependent deacetylases (Sirtuins) [PMID 12648681]. 

There are a number of pathways for NAD biosynthesis. In yeast and most other organisms, the two major pathways are de novo synthesis of NAD (the de novo pathway) and regeneration of NAD from its nicotinamide degradation products (the NAD salvage pathway) [PMID 12972620, 12648681]. NAD is synthesized de novo from tryptophan via kynurenine [PMID 12972620]. In this pathway tryptophan is converted to nicotinic acid mononucleotide (NAMN) in 6 enzymatic steps (catalyzed by Bna1-2p, and Bna4-7p) and one non-enzymatic step [PMID 12972620]. At NAMN the de novo pathway converges with the NAD salvage pathway and the last two steps to NAD are shared [PMID 12972620, 12648681]. In the yeast NAD salvage pathway, the vitamin precursors nicotinamide and nicotinic acid are converted to NAMN, the point of convergence with the de novo pathway [PMID 12648681]. The steps from nicotinic acid to NAD were elucidated by Preiss and Handler and are sometimes referred to as the Preiss-Handler pathway [PMID 13416279, 13563526]. Yeast can also import extracellular nicotinic acid into the cell by the permease Tna1p and then convert it into NAD via the Preiss-Handler pathway [PMID 12648681].

There are four additional pathways for synthesizing NAD in yeast: two salvage pathways from the vitamin precursor nicotinamide riboside (NR) and two salvage pathways from nicotinic acid riboside (NaR) [PMID 15137942, 17482543, 17914902]. Three of these salvage pathways converge first with the NAD salvage pathway and then with the de novo pathway, while the fourth, the NR salvage pathway I, is independent of both of these pathways. In the NR salvage pathway I, NR is phosphorylated to nicotinamide mononucleotide by the kinase Nrk1p, and then adenylated to NAD by Nma1p or Nma2p [PMID 15137942]. Bacteria such as Haemophilus influenza that lack the enzymes of the de novo and Preiss-Handler pathway can synthesize NAD from NR and nicotinamide mononucleotide as well [PMID 15137942]. Humans also appear to have this NR salvage pathway [PMID 15137942]. Yeast have a second NR salvage pathway (NR salvage pathway II) that is independent of Nrk1p; in NR salvage pathway II NR is split into a ribosyl product and nicotinamide, which is subsequently converted to NAD via enzymes of the NAD salvage pathway and de novo pathway [PMID 17482543]. The initial steps in the two NaR salvage pathways are similar to those of the NR salvage pathways and are catalyzed by the same enzymes; Nrk1p catalyzes the first step in the NR and NaR salvage pathways I and Urh1p and Pnp1p catalyze the first steps of the NR and NaR salvage pathways II [PMID 17914902].

Reactions in order:
1. nicotinamide + H2O => ammonium + nicotinate (EC 3.5.1.19; NICOTINAMID-RXN)
   enzyme: nicotinamidase, encoded by Zm00035ab056090, Zm00035ab078880, Zm00035ab189650, Zm00035ab245470, Zm00035ab255450, Zm00035ab264700
   follows step 5
2. nicotinate + 5-phospho-α-D-ribose 1-diphosphate + ATP + H2O => β-nicotinate D-ribonucleotide + diphosphate + ADP + phosphate (EC 6.3.4.21; NICOTINATEPRIBOSYLTRANS-RXN)
   enzyme: nicotinate phosphoribosyltransferase, encoded by Zm00035ab065080, Zm00035ab085230, Zm00035ab315660, Zm00035ab439360, Zm00035ab452980, Zm00035ab452990
3. β-nicotinate D-ribonucleotide + ATP + H+ => nicotinate adenine dinucleotide + diphosphate (EC 2.7.7.18; NICONUCADENYLYLTRAN-RXN)
   enzyme: nicotinate-nucleotide adenylyltransferase, encoded by Zm00035ab197750
4. ATP + nicotinate adenine dinucleotide + L-glutamine + H2O => H+ + L-glutamate + AMP + diphosphate + NAD+ (EC 6.3.5.1; NAD-SYNTH-GLN-RXN)
   enzyme: NAD(+) synthase (glutamine-hydrolyzing), encoded by Zm00035ab097470
5. a [histone]-N6-acetyl-L-lysine + NAD+ + H2O => a [histone]-L-lysine + 2''-O-acetyl-ADP-ribose + nicotinamide (EC 2.3.1.286; RXN-15025)
   no enzyme is linked to this step in the database

Genes (14): Zm00035ab056090, Zm00035ab078880, Zm00035ab189650, Zm00035ab245470, Zm00035ab255450, Zm00035ab264700, Zm00035ab065080, Zm00035ab085230, Zm00035ab315660, Zm00035ab439360, Zm00035ab452980, Zm00035ab452990, Zm00035ab197750, Zm00035ab097470
